NAD(+) biosynthesis in Struthidea cinerea

Class: Cofactor biosynthesis. Proteins placed by automatic annotation (unreviewed entries).

Sub-pathway: deamido-NAD(+) from nicotinate D-ribonucleotide
Step 1 of 1: nicotinate-nucleotide adenylyltransferase (EC 2.7.7.18); nicotinamide-nucleotide adenylyltransferase (EC 2.7.7.1). Genes: Nmnat1 (STRCIN_R03315, A0A7K8EYY3), Nmnat3 (STRCIN_R03083, A0A7K8FKW5)
  nicotinate beta-D-ribonucleotide + ATP + H(+) = deamido-NAD(+) + diphosphate [RHEA:22860]
  beta-nicotinamide D-ribonucleotide + ATP + H(+) = diphosphate + NAD(+) [RHEA:21360]

Sub-pathway: nicotinamide D-ribonucleotide from 5-phospho-alpha-D-ribose 1-diphosphate and nicotinamide
Step 1 of 1: nicotinamide phosphoribosyltransferase (EC 2.4.2.12). Genes: Nampt (STRCIN_R00344, A0A7K8F6G6)
  beta-nicotinamide D-ribonucleotide + diphosphate = 5-phospho-alpha-D-ribose 1-diphosphate + nicotinamide + H(+) [RHEA:16149]

Not placed at a step:
Other members. Genes: Nadsyn1 (STRCIN_R08768, A0A7K8FUX0)
